Protein homeostasis > protein repair
Triticum dicoccoides, MapMan bin assignment (PLAZA 5.0)

Identifier: 19.5
Parent bin: Protein homeostasis
Child terms with annotated genes: Protein homeostasis > protein repair > protein-L-isoaspartate methyltransferase (4)

Protein homeostasis > protein repair > protein-L-isoaspartate methyltransferase (4):
- TRIDC2AG049380
- TRIDC7BG027840
- TRIDC2BG052110
- LOC119331985 (protein-L-isoaspartate O-methyltransferase-like)
